# Ubiquinone and other terpenoid-quinone biosynthesis - Ruania halotolerans
KEGG pathway rhal00130
Organism: Ruania halotolerans (Prokaryotes > Bacteria > Actinomycetota > Ruania)
The steps and any description are KEGG's general ones. This genome's genes are matched to them by orthology.
Class: Metabolism > Metabolism of cofactors and vitamins

[Menaquinone biosynthesis, chorismate (+ polyprenyl-PP) => menaquinol (module M00116, partly present)]
1) Chorismate <=> Isochorismate (R01717, EC 5.4.4.2). Catalysed by menaquinone-specific isochorismate synthase: LQF10_15445.
2) Isochorismate => 2-Succinyl-5-enolpyruvyl-6-hydroxy-3-cyclohexene-1-carboxylate. Isochorismate + 2-Oxoglutarate <=> 2-Succinyl-5-enolpyruvyl-6-hydroxy-3-cyclohexene-1-carboxylate + CO2 (R08165, EC 2.2.1.9). Catalysed by 2-succinyl-5-enolpyruvyl-6-hydroxy-3-cyclohexene-1-carboxylate synthase: menD (LQF10_15455).
3) 2-Succinyl-5-enolpyruvyl-6-hydroxy-3-cyclohexene-1-carboxylate => (1R,6R)-6-Hydroxy-2-succinylcyclohexa-2,4-diene-1-carboxylate. Reaction R08166. No gene is listed for this step.
4) (1R,6R)-6-Hydroxy-2-succinylcyclohexa-2,4-diene-1-carboxylate => 2-Succinylbenzoate. 2-Succinylbenzoate + H2O <=> (1R,6R)-6-Hydroxy-2-succinylcyclohexa-2,4-diene-1-carboxylate (R04031, EC 4.2.1.113). Catalysed by o-succinylbenzoate synthase: LQF10_15460.
5) 2-Succinylbenzoate => 2-Succinylbenzoyl-CoA. ATP + 2-Succinylbenzoate + CoA <=> AMP + Diphosphate + 2-Succinylbenzoyl-CoA (R04030, EC 6.2.1.26). Catalysed by o-succinylbenzoate---CoA ligase: LQF10_15495.
6) 2-Succinylbenzoyl-CoA <=> 1,4-Dihydroxy-2-naphthoyl-CoA. 2-Succinylbenzoyl-CoA <=> 1,4-Dihydroxy-2-naphthoyl-CoA + H2O (R07263, EC 4.1.3.36). Catalysed by naphthoate synthase: LQF10_15475.
7) 1,4-Dihydroxy-2-naphthoyl-CoA => 1,4-Dihydroxy-2-naphthoate. Reaction R07262. No gene is listed for this step.
8) 1,4-Dihydroxy-2-naphthoate + all-trans-Polyprenyl diphosphate => Demethylmenaquinol. all-trans-Polyprenyl diphosphate + 1,4-Dihydroxy-2-naphthoate <=> Demethylmenaquinol + Diphosphate + CO2 (R10757, EC 2.5.1.74). Catalysed by 1,4-dihydroxy-2-naphthoate polyprenyltransferase: LQF10_15500.
9) Demethylmenaquinol => Menaquinol. Demethylmenaquinol + S-Adenosyl-L-methionine <=> Menaquinol + S-Adenosyl-L-homocysteine (R09736, EC 2.1.1.163). Catalysed by demethylmenaquinone methyltransferase / 2-methoxy-6-polyprenyl-1,4-benzoquinol methylase: LQF10_15440.

[Further reactions]
- 2-Methoxy-6-all-trans-polyprenyl-1,4-benzoquinol => 5-Methoxy-2-methyl-3-(all-trans-polyprenyl)benzene-1,4-diol. S-Adenosyl-L-methionine + 2-Methoxy-6-all-trans-polyprenyl-1,4-benzoquinol <=> S-Adenosyl-L-homocysteine + 5-Methoxy-2-methyl-3-(all-trans-polyprenyl)benzene-1,4-diol (R09737, EC 2.1.1.201). Catalysed by demethylmenaquinone methyltransferase / 2-methoxy-6-polyprenyl-1,4-benzoquinol methylase: LQF10_15440.
- Phylloquinone => Phylloquinol. Phylloquinone + NADH + H+ <=> Phylloquinol + NAD+ (R03816, EC 1.6.5.2). Catalysed by NAD(P)H dehydrogenase (quinone): LQF10_17065; NAD(P)H dehydrogenase (quinone): LQF10_02050.
- Menaquinone => Menaquinol. Menaquinone + H+ + NADH <=> Menaquinol + NAD+ (R02964, EC 1.6.5.2). Catalysed by NAD(P)H dehydrogenase (quinone): LQF10_17065; NAD(P)H dehydrogenase (quinone): LQF10_02050.
- 2-Polyprenyl-6-methoxy-1,4-benzoquinone + S-Adenosyl-L-methionine <=> 2-Polyprenyl-3-methyl-6-methoxy-1,4-benzoquinone + S-Adenosyl-L-homocysteine (R08774). Catalysed by demethylmenaquinone methyltransferase / 2-methoxy-6-polyprenyl-1,4-benzoquinol methylase: LQF10_15440.
